Myo-inositol biosynthesis in Tychaedon coryphoeus

Class: Polyol metabolism. Proteins placed by automatic annotation (unreviewed entries).

Sub-pathway: myo-inositol from D-glucose 6-phosphate
Step 1 of 2: inositol-3-phosphate synthase (EC 5.5.1.4). Genes: Isyna1a (CERCOR_R14419, A0A851RDA7)
  D-glucose 6-phosphate = 1D-myo-inositol 3-phosphate [RHEA:10716]
Step 2 of 2: inositol-phosphate phosphatase (EC 3.1.3.25). Genes: Impa2 (CERCOR_R11730, A0A851QP54)
  a myo-inositol phosphate + H2O = myo-inositol + phosphate [RHEA:24056]

Not placed at a step:
Other members. Genes: Impa1 (CERCOR_R09604, A0A851R816)
